Organism: Gaeumannomyces tritici R3-111a-1. Proteins placed by automatic annotation (unreviewed entries).

Sub-pathway: UMP from uridine
Step 1 of 1: uridine/cytidine kinase (EC 2.7.1.48). Genes: 20343462 (J3NNZ8)
  uridine + ATP = UMP + ADP + H(+) [RHEA:16825]
  cytidine + ATP = CMP + ADP + H(+) [RHEA:24674]

Pathway: UMP biosynthesis via salvage pathway (pyrimidine metabolism) in Gaeumannomyces tritici R3-111a-1.
